Protein biosynthesis > translation initiation > Pre-Initiation Complex (PIC) module > eIF3 mRNA-to-PIC binding complex > component eIF3d
Pisum sativum, MapMan bin assignment (PLAZA 5.0)

Identifier: 17.4.1.3.4
Parent bin: Protein biosynthesis > translation initiation > Pre-Initiation Complex (PIC) module > eIF3 mRNA-to-PIC binding complex

Genes assigned to this bin (2):
- Psat1g204440
- Psat3g013320
